A KEGG organism pathway
Organism: Streptomyces inhibens (Prokaryotes > Bacteria > Actinomycetota > Streptomyces)
The steps and any description are KEGG's general ones. This genome's genes are matched to them by orthology.

[Reactions]
  Decaprenol phosphate + UDP-N-acetyl-D-glucosamine => GlcNAc-pyrophosphoryldecaprenol. UDP-N-acetyl-D-glucosamine + Decaprenol phosphate <=> UMP + GlcNAc-pyrophosphoryldecaprenol (R12075, EC 2.7.8.35). Catalysed by UDP-GlcNAc:undecaprenyl-phosphate/decaprenyl-phosphate GlcNAc-1-phosphate transferase: KI385_30460.

[Other genes on the map]
  KI385_15295: alpha-(1->3)-arabinofuranosyltransferase [K16648; EC 2.4.2.-]

The pathway described above: Arabinogalactan biosynthesis - Mycobacterium - Streptomyces inhibens
KEGG pathway sine00572
Class: Metabolism > Glycan biosynthesis and metabolism
